Pathway: Peroxisome - Fusobacterium canifelinum
KEGG pathway fci04146
Organism: Fusobacterium canifelinum (Prokaryotes > Bacteria > Fusobacteriota > Fusobacterium)
Genes are placed on KEGG's reference pathway by orthology. The organism may not use every step.
Class: Cellular Processes > Transport and catabolism

[Genes]
  I6I83_05980: AMP-binding protein [K01897; EC 6.2.1.3]
  I6I83_07360: AMP-binding protein [K01897; EC 6.2.1.3]
  I6I83_03380: hydroxymethylglutaryl-CoA lyase [K01640; EC 4.1.3.4]
